MapMan bin: Amino acid metabolism > biosynthesis > serine family > glycine > serine hydroxymethyltransferase (SHM)
Species: Lonicera japonica
Database: MapMan bin assignment (PLAZA 5.0)
Identifier: 4.1.4.3.1
Parent bin: Amino acid metabolism > biosynthesis > serine family > glycine

Genes assigned to this bin (3):
- Lj9A303T72
- Lj6C380T12
- Lju912A1T31
